Path2Models BMID000000141278: Lysine degradation
Organism: Mesorhizobium opportunistum (strain LMG 24607 / HAMBI 3007 / WSM2075)
16 reactions and 33 genes.
The model assigns no subsystems; reactions are grouped by the KEGG pathway of their KEGG reaction, so a group may be only a fragment of its pathway. Arrows are two-way because the pipeline did not curate directions.

1. (S)-3-Hydroxybutanoyl-CoA hydro-lyase (MNXR1863_i), EC 4.2.1.-, 4.2.1.116, 4.2.1.17, 4.2.1.55
   H2O + crotonoyl-CoA(4-) <=> (S)-3-hydroxybutanoyl-CoA(4-)  (intracellular)
   Genes: Mesop_6649 or Mesop_6684 or MetaCyc_GH56_108_MONOMER or MetaCyc_GH56_442_MONOMER or MetaCyc_GH56_1928_MONOMER or MetaCyc_GH56_2699_MONOMER or MetaCyc_GH56_4453_MONOMER or MetaCyc_GH56_4470_MONOMER or MetaCyc_GH56_4936_MONOMER or MetaCyc_GH56_4994_MONOMER or MetaCyc_GH56_5702_MONOMER or MetaCyc_GH56_6123_MONOMER or MetaCyc_GH56_6702_MONOMER

2. (S)-3-Hydroxybutanoyl-CoA:NAD+ oxidoreductase (MNXR2899_i), EC 1.1.1.157, 1.1.1.211, 1.1.1.35
   H(+) + NADH(2-) + acetoacetyl-CoA(4-) <=> (S)-3-hydroxybutanoyl-CoA(4-) + NAD(+)  (intracellular)
   Genes: Mesop_1107 or Mesop_6649 or Mesop_1623

3. 4-Trimethylammoniobutanal:NAD+ 1-oxidoreductase (MNXR6959_i), EC 1.2.1.3, 1.2.1.47
   H2O + NAD(+) + 4-trimethylammoniobutanal <=> 2 H(+) + NADH(2-) + 4-(trimethylammonio)butanoate  (intracellular)
   Genes: Mesop_0262 or Mesop_2046 or Mesop_2914 or Mesop_6015

4. 4-Trimethylammoniobutanoate,2-oxoglutarate:oxygen oxidoreductase (3-hydroxylating) (MNXR33463_i), EC 1.14.11.1
   CO(2) + succinate(2-) + carnitine <=> 2-oxoglutarate + dioxygen + 4-(trimethylammonio)butanoate  (intracellular)
   Genes: Mesop_3629

5. L-lysine,NADPH:oxygen oxidoreductase (6-hydroxylating) (MNXR6565_i), EC 1.14.13.59
   H2O + N(6)-hydroxy-L-lysine zwitterion + NADP(+) <=> dioxygen + NADPH + L-lysinium(1+)  (intracellular)
   Genes: Mesop_6383 or MetaCyc_GH56_6444_MONOMER

6. L-Lysine 2,3-aminomutase (MNXR3345_i), EC 5.4.3.2
   L-lysinium(1+) <=> (3S)-3,6-diammoniohexanoate  (intracellular)
   Genes: MetaCyc_GH56_3259_MONOMER

7. (3S)-3,6-Diaminohexanoate 5,6-aminomutase (MNXR6765_i), EC 5.4.3.3
   (3S)-3,6-diammoniohexanoate <=> (3S,5S)-3,5-diammoniohexanoate  (intracellular)

8. L-erythro-3,5-diaminohexanoate:NAD+ oxidoreductase (deaminating) (MNXR7279_i), EC 1.4.1.11, 1.4.1.-
   H(+) + NADH(2-) + NH4(+) + (5S)-5-amino-3-oxohexanoic acid zwitterion <=> (3S,5S)-3,5-diammoniohexanoate + H2O + NAD(+)  (intracellular)

9. N6-(L-1,3-Dicarboxypropyl)-L-lysine:NAD+ oxidoreductase (MNXR32776_i), EC 1.5.1.9
   H2O + L-saccharopine + NAD(+) <=> H(+) + NADH(2-) + allysine zwitterion + L-glutamate  (intracellular)
   Genes: MetaCyc_GH56_921_MONOMER or MetaCyc_GH56_1700_MONOMER or MetaCyc_GH56_3155_MONOMER

10. Acetyl-CoA:acetyl-CoA C-acetyltransferase (MNXR341_i), EC 2.3.1.16, 2.3.1.9
   CoA + acetoacetyl-CoA(4-) <=> 2 acetyl-CoA(4-)  (intracellular)
   Genes: Mesop_1352 or Mesop_5429 or Mesop_6650

11. Acetyl-CoA:N6-hydroxy-L-lysine 6-acetyltransferase (MNXR7738_i), EC 2.3.1.102
   CoA + N(6)-acetyl-N(6)-hydroxy-L-lysine zwitterion <=> acetyl-CoA(4-) + N(6)-hydroxy-L-lysine zwitterion  (intracellular)

12. D-Lysine:2-oxocarboxylate aminotransferase (MNXR15177_i), EC 2.6.1.21
   a 2-oxocarboxylate + D-lysinium(1+) <=> a D-amino acid + 6-amino-2-oxohexanoic acid zwitterion  (intracellular)
   Genes: Mesop_4530

13. 2-Oxoadipate:lipoamde 2-oxidoreductase(decarboxylating and acceptor-succinylating) (MNXR48472_i), EC 1.2.4.2
   2 H(+) + 2-oxoadipate(2-) + Enzyme N6-(lipoyl)lysine <=> CO(2) + [Dihydrolipoyllysine-residue succinyltransferase] S-glutaryldihydrolipoyllysine  (intracellular)
   Genes: Mesop_1030

14. Glutaryl-CoA:dihydrolipoamide S-succinyltransferase (MNXR15077_i), EC 2.3.1.61
   dihydrolipoylprotein + glutaryl-CoA(5-) <=> CoA + [Dihydrolipoyllysine-residue succinyltransferase] S-glutaryldihydrolipoyllysine  (intracellular)
   Genes: Mesop_1031

15. Glutaryl-CoA:(acceptor) 2,3-oxidoreductase (decarboxylating) (MNXR58248_i), EC 1.3.8.6, 1.3.99.7
   CO(2) + crotonoyl-CoA(4-) + a reduced electron-transfer flavoprotein <=> Electron-transferring flavoprotein + glutaryl-CoA(5-)  (intracellular)
   Genes: Mesop_2038

16. L-3-Aminobutyryl-CoA ammonia-lyase (MNXR8615_i), EC 4.3.1.14
   NH4(+) + crotonoyl-CoA(4-) <=> L-3-aminobutanoyl-CoA(3-)  (intracellular)